Sec pathway in Thiospirochaeta perfilievii P

Genome GCF_008329945.1 (Spirochaetota); 7 of 9 orthologous groups present.

- SecA, Preprotein translocase subunit SecA (COG0653): EW093_RS14065 (WP_149569011.1, 910 aa)
- SecE, Preprotein translocase subunit SecE (COG0690): EW093_RS10630 (WP_149568387.1, 59 aa)
- SecG, Protein translocase subunit SecG (COG1314): EW093_RS14485 (WP_149569091.1, 119 aa)
- SecY, Preprotein translocase subunit SecY (COG0201): EW093_RS10790 (WP_149568417.1, 435 aa)
- Srp, Signal recognition particle GTPase Srp/Ffh (COG0541): EW093_RS03670 (WP_149567092.1, 444 aa)
- FtsY, Signal recognition particle GTPase FtsY (COG0552): EW093_RS03460 (WP_149567052.1, 288 aa)
- YidC, Membrane protein insertase Oxa1/YidC/SpoIIIJ (COG0706): EW093_RS08680 (WP_149568016.1, 588 aa)
Not found in this genome: SecB (COG1952), Oxa1 (COG1422)
